Pathway: Lipoic acid metabolism - Serratia inhibens
KEGG pathway sply00785
Organism: Serratia inhibens (Prokaryotes > Bacteria > Enterobacteria > Serratia)
Projected from a reference pathway through KEGG orthologs, so not all of it need apply to this organism.
Class: Metabolism > Metabolism of cofactors and vitamins

[Pyruvate oxidation, pyruvate => acetyl-CoA (module M00307, complete in this genome)]
1. Pyruvate + Thiamin diphosphate => 2-(alpha-Hydroxyethyl)thiamine diphosphate. Pyruvate + Thiamin diphosphate <=> 2-(alpha-Hydroxyethyl)thiamine diphosphate + CO2 (R00014, EC 1.2.4.1). Catalysed by pyruvate dehydrogenase E1 component: aceE (Q5A_021230).
2. 2-(alpha-Hydroxyethyl)thiamine diphosphate + Enzyme N6-(lipoyl)lysine <=> [Dihydrolipoyllysine-residue acetyltransferase] S-acetyldihydrolipoyllysine + Thiamin diphosphate (R03270, EC 1.2.4.1). Catalysed by pyruvate dehydrogenase E1 component: aceE.
3. [Dihydrolipoyllysine-residue acetyltransferase] S-acetyldihydrolipoyllysine => Acetyl-CoA + Enzyme N6-(dihydrolipoyl)lysine. Acetyl-CoA + Enzyme N6-(dihydrolipoyl)lysine <=> CoA + [Dihydrolipoyllysine-residue acetyltransferase] S-acetyldihydrolipoyllysine (R02569, EC 2.3.1.12). Catalysed by pyruvate dehydrogenase E2 component (dihydrolipoyllysine-residue acetyltransferase): pdhC (Q5A_016705), aceF (Q5A_021225).
- Alternative to steps 1-3: Pyruvate => Acetyl-CoA. Pyruvate + CoA + NAD+ <=> Acetyl-CoA + CO2 + NADH + H+ (R00209, EC 1.2.1.104). Catalysed by pyruvate dehydrogenase E1 component: aceE; dihydrolipoyl dehydrogenase: lpd_1 (Q5A_016700), lpdA (Q5A_021220), lpd_2 (Q5A_024805); pyruvate dehydrogenase E2 component (dihydrolipoyllysine-residue acetyltransferase): pdhC, aceF. Alternatively: 2 Reduced ferredoxin + Acetyl-CoA + CO2 + 2 H+ <=> 2 Oxidized ferredoxin + Pyruvate + CoA (R01196, EC 1.2.7.1). Catalysed by pyruvate-ferredoxin/flavodoxin oxidoreductase: nifJ (Q5A_013635). Alternatively: Pyruvate + CoA + Oxidized flavodoxin <=> Acetyl-CoA + CO2 + Reduced flavodoxin (R10866, EC 1.2.8.1). Catalysed by pyruvate-ferredoxin/flavodoxin oxidoreductase: nifJ.
4. Enzyme N6-(dihydrolipoyl)lysine <=> Enzyme N6-(lipoyl)lysine. Enzyme N6-(dihydrolipoyl)lysine + NAD+ <=> Enzyme N6-(lipoyl)lysine + NADH + H+ (R07618, EC 1.8.1.4). Catalysed by dihydrolipoyl dehydrogenase: lpd_1, lpdA, lpd_2.

[Lipoic acid biosynthesis, plants and bacteria, octanoyl-ACP => dihydrolipoyl-E2/H (module M00881, complete in this genome)]
1. Octanoyl-[acp] => [Lipoyl-carrier protein E2]-N6-octanoyl-L-lysine. Octanoyl-[acp] + Lipoyl-carrier protein E2 <=> [Lipoyl-carrier protein E2]-N6-octanoyl-L-lysine + Acyl-carrier protein (R12427, EC 2.3.1.181). Catalysed by lipoyl(octanoyl) transferase: lipB (Q5A_005970).
2. [Lipoyl-carrier protein E2]-N6-octanoyl-L-lysine => Enzyme N6-(dihydrolipoyl)lysine. [Lipoyl-carrier protein E2]-N6-octanoyl-L-lysine + [Fe-S] cluster scaffold protein carrying a [4Fe-4S]2+ cluster + 2 S-Adenosyl-L-methionine + 2 Reduced [2Fe-2S] ferredoxin + 8 H+ <=> Enzyme N6-(dihydrolipoyl)lysine + [Fe-S] cluster scaffold protein + 2 Hydrogen sulfide + 4 Fe2+ + 2 L-Methionine + 2 5'-Deoxyadenosine + 2 Oxidized [2Fe-2S] ferredoxin (R12423, EC 2.8.1.8). Catalysed by lipoyl synthase: lipA (Q5A_005965).
3. From the substrate of step 1: Octanoyl-[acp] => [Glycine cleavage system H]-N6-octanoyl-L-lysine. Octanoyl-[acp] + Glycine cleavage system H <=> [Glycine cleavage system H]-N6-octanoyl-L-lysine + Acyl-carrier protein (R12428, EC 2.3.1.181). Catalysed by lipoyl(octanoyl) transferase: lipB.
4. [Glycine cleavage system H]-N6-octanoyl-L-lysine => Dihydrolipoylprotein. [Glycine cleavage system H]-N6-octanoyl-L-lysine + [Fe-S] cluster scaffold protein carrying a [4Fe-4S]2+ cluster + 2 S-Adenosyl-L-methionine + 2 Reduced [2Fe-2S] ferredoxin + 8 H+ <=> Dihydrolipoylprotein + [Fe-S] cluster scaffold protein + 2 Hydrogen sulfide + 4 Fe2+ + 2 L-Methionine + 2 5'-Deoxyadenosine + 2 Oxidized [2Fe-2S] ferredoxin (R12424, EC 2.8.1.8). Catalysed by lipoyl synthase: lipA.

[Glycine cleavage system (module M00621, complete in this genome)]
1. Glycine + Lipoylprotein <=> [Protein]-S8-aminomethyldihydrolipoyllysine + CO2 (R03425, EC 1.4.4.2). Catalysed by glycine cleavage system P protein (glycine dehydrogenase): gcvP (Q5A_020765).
2. [Protein]-S8-aminomethyldihydrolipoyllysine + Tetrahydrofolate <=> Dihydrolipoylprotein + 5,10-Methylenetetrahydrofolate + Ammonia (R04125, EC 2.1.2.10). Catalysed by glycine cleavage system T protein (aminomethyltransferase): gcvT (Q5A_020775).
3. Dihydrolipoylprotein <=> Lipoylprotein. Dihydrolipoylprotein + NAD+ <=> Lipoylprotein + NADH + H+ (R03815, EC 1.8.1.4). Catalysed by dihydrolipoyl dehydrogenase: lpd_1, lpdA, lpd_2.
4. From the substrate of step 2: Glycine + Tetrahydrofolate => Ammonia + 5,10-Methylenetetrahydrofolate. Glycine + Tetrahydrofolate + NAD+ <=> 5,10-Methylenetetrahydrofolate + Ammonia + CO2 + NADH + H+ (R01221, EC 1.4.1.27). Catalysed by glycine cleavage system P protein (glycine dehydrogenase): gcvP; dihydrolipoyl dehydrogenase: lpd_1, lpdA, lpd_2; glycine cleavage system T protein (aminomethyltransferase): gcvT; glycine cleavage system H protein: gcvH (Q5A_020770).

[Further reactions]
- 2-Oxoglutarate + Thiamin diphosphate => 3-Carboxy-1-hydroxypropyl-ThPP. 2-Oxoglutarate + Thiamin diphosphate <=> 3-Carboxy-1-hydroxypropyl-ThPP + CO2 (R00621, EC 1.2.4.2). Catalysed by 2-oxoglutarate dehydrogenase E1 component: sucA (Q5A_006365).
- 3-Carboxy-1-hydroxypropyl-ThPP + Enzyme N6-(lipoyl)lysine <=> [Dihydrolipoyllysine-residue succinyltransferase] S-succinyldihydrolipoyllysine + Thiamin diphosphate (R03316, EC 1.2.4.2). Catalysed by 2-oxoglutarate dehydrogenase E1 component: sucA.
- [Dihydrolipoyllysine-residue succinyltransferase] S-glutaryldihydrolipoyllysine => Enzyme N6-(dihydrolipoyl)lysine + Glutaryl-CoA. Glutaryl-CoA + Enzyme N6-(dihydrolipoyl)lysine <=> CoA + [Dihydrolipoyllysine-residue succinyltransferase] S-glutaryldihydrolipoyllysine (R02571, EC 2.3.1.61). Catalysed by 2-oxoglutarate dehydrogenase E2 component (dihydrolipoamide succinyltransferase): sucB (Q5A_006370).
- [Dihydrolipoyllysine-residue succinyltransferase] S-succinyldihydrolipoyllysine => Succinyl-CoA + Enzyme N6-(dihydrolipoyl)lysine. Succinyl-CoA + Enzyme N6-(dihydrolipoyl)lysine <=> CoA + [Dihydrolipoyllysine-residue succinyltransferase] S-succinyldihydrolipoyllysine (R02570, EC 2.3.1.61). Catalysed by 2-oxoglutarate dehydrogenase E2 component (dihydrolipoamide succinyltransferase): sucB.
- (R)-Lipoate => Lipoyl-AMP. ATP + (R)-Lipoate <=> Diphosphate + Lipoyl-AMP (R07770, EC 6.3.1.20). Catalysed by lipoate---protein ligase: lplA_2 (Q5A_011020).
- Octanoic acid => [Lipoyl-carrier protein E2]-N6-octanoyl-L-lysine. ATP + Octanoic acid + Lipoyl-carrier protein E2 <=> [Lipoyl-carrier protein E2]-N6-octanoyl-L-lysine + AMP + Diphosphate (R12429, EC 6.3.1.20). Catalysed by lipoate---protein ligase: lplA_2.
- (R)-Lipoate => Lipoylprotein. ATP + (R)-Lipoate + Glycine cleavage system H <=> Lipoylprotein + AMP + Diphosphate (R12433, EC 6.3.1.20). Catalysed by lipoate---protein ligase: lplA_2.
- Dihydrolipoate => Dihydrolipoyl-AMP. ATP + Dihydrolipoate <=> Dihydrolipoyl-AMP + Diphosphate (R12434). Catalysed by lipoate---protein ligase: lplA_2.
- (R)-Lipoate => Enzyme N6-(lipoyl)lysine. ATP + (R)-Lipoate + Lipoyl-carrier protein E2 <=> Enzyme N6-(lipoyl)lysine + AMP + Diphosphate (R12449, EC 6.3.1.20). Catalysed by lipoate---protein ligase: lplA_2.

[Modules complete in this genome]
- Glycine cleavage system (M00621)
- Pyruvate oxidation, pyruvate => acetyl-CoA (M00307)
- Lipoic acid biosynthesis, plants and bacteria, octanoyl-ACP => dihydrolipoyl-E2/H (M00881)
